MapMan bin: Cell wall organisation > lignin > monolignol conjugation and polymerization > lignin laccase
Species: Musa acuminata
Database: MapMan bin assignment (PLAZA 5.0)
Identifier: 21.6.2.2
Parent bin: Cell wall organisation > lignin > monolignol conjugation and polymerization

Genes assigned to this bin (10):
Ma02_g18120, Ma06_g06630, Ma06_g35560, Ma06_g36040, Ma08_g21600, Ma09_g03340, Ma09_g03370, Ma09_g03710, Ma09_g28950, Ma11_g22550
